Clusters of the STRING functional association network
Organism: Papaver somniferum

Nucleoside-triphosphatase, THEP1 type, and Nucleoside diphosphate kinase, active site: C5167_038687, C5167_022401, C5167_011074, C5167_032333, C5167_034322
Mixed, incl. RelA/SpoT, TGS domain, and Adenylate kinase, active site lid domain: C5167_019403, C5167_019528, C5167_022459, C5167_000869, C5167_043274, C5167_047231
Mixed, incl. Glutamine family amino acid biosynthetic process, and Amidase: C5167_036522, C5167_036388, C5167_036627, C5167_040378, C5167_018717, C5167_019686, C5167_019186, C5167_020708, C5167_020842, C5167_012766, C5167_013335, C5167_014161, C5167_012927, C5167_013365, C5167_015399, C5167_015527, C5167_005323, GATA, C5167_006851, C5167_006852, C5167_023014, C5167_022166, C5167_023492, C5167_025228, C5167_008207, C5167_025853, C5167_010049, C5167_010991, C5167_010990, C5167_011511, C5167_032442, C5167_031485, C5167_034639, C5167_034299, C5167_049587, C5167_048354, C5167_050319, C5167_000502, C5167_001878, C5167_001936, C5167_002437, C5167_002524, C5167_003910, C5167_003230, C5167_003372, C5167_003669, C5167_003544, C5167_003498, C5167_043595, C5167_043611, GATB, C5167_043885, C5167_044091, C5167_045638, C5167_045536, C5167_046066, C5167_046085, C5167_046185
Mixed, incl. Glutamine family amino acid biosynthetic process, and Amidase: C5167_036522, C5167_036388, C5167_036627, C5167_040378, C5167_018717, C5167_019686, C5167_020842, C5167_012766, C5167_013335, C5167_014161, C5167_012927, C5167_013365, C5167_015399, C5167_015527, C5167_005323, GATA, C5167_006851, C5167_006852, C5167_023014, C5167_022166, C5167_023492, C5167_025228, C5167_008207, C5167_025853, C5167_010049, C5167_010991, C5167_010990, C5167_011511, C5167_032442, C5167_031485, C5167_034639, C5167_034299, C5167_049587, C5167_048354, C5167_050319, C5167_001878, C5167_001936, C5167_002524, C5167_003230, C5167_003372, C5167_003669, C5167_003498, C5167_043611, GATB, C5167_043885, C5167_044091, C5167_045638, C5167_045536, C5167_046066, C5167_046085, C5167_046185
Alanine, aspartate and glutamate metabolism, and NADPH-adrenodoxin reductase activity: C5167_036388, C5167_040378, C5167_018717, C5167_019686, C5167_020842, C5167_014161, C5167_012927, C5167_015399, C5167_015527, C5167_005323, C5167_025228, C5167_010049, C5167_032442, C5167_034639, C5167_034299, C5167_049587, C5167_048354, C5167_001878, C5167_003230, C5167_003372, C5167_003498, C5167_043611, C5167_043885, C5167_044091, C5167_045536, C5167_046066, C5167_046085, C5167_046185
Oxidoreductase activity, acting on the CH-NH2 group of donors, NAD or NADP as acceptor, and Glutamine synthetase, N-terminal domain: C5167_036388, C5167_018717, C5167_019686, C5167_020842, C5167_014161, C5167_012927, C5167_015399, C5167_010049, C5167_034639, C5167_034299, C5167_001878, C5167_003230, C5167_003372, C5167_003498, C5167_043885, C5167_044091, C5167_045536, C5167_046085, C5167_046185
Oxidoreductase activity, acting on the CH-NH2 group of donors, NAD or NADP as acceptor, and NADPH-adrenodoxin reductase activity: C5167_018717, C5167_019686, C5167_020842, C5167_014161, C5167_015399, C5167_034299, C5167_001878, C5167_003230, C5167_043885, C5167_044091, C5167_045536, C5167_046185
Glutamate dehydrogenase, and Glutamate synthase, eukaryotic: C5167_020842, C5167_015399, C5167_034299, C5167_003230, C5167_043885, C5167_044091, C5167_046185
2-hydroxyglutarate dehydrogenase activity, and Glutamate decarboxylase: C5167_036388, C5167_012927, C5167_003372, C5167_003498, C5167_046085
Carbamoyl-phosphate synthase (glutamine-hydrolyzing) activity, and Amidophosphoribosyltransferase: C5167_015527, C5167_025228, C5167_049587, C5167_048354, C5167_043611
Mixed, incl. Amidase, and Biotin transport and metabolism: C5167_036627, C5167_013335, C5167_013365, GATA, C5167_006851, C5167_006852, C5167_023014, C5167_022166, C5167_023492, C5167_008207, C5167_025853, C5167_010991, C5167_010990, C5167_011511, C5167_050319, C5167_001936, C5167_002524, GATB, C5167_045638
Mixed, incl. Biotin transport and metabolism, and Acetyl-CoA carboxylase, biotin carboxylase: C5167_036627, C5167_013335, C5167_013365, C5167_006851, C5167_023014, C5167_023492, C5167_025853, C5167_010991, C5167_010990, C5167_011511, C5167_002524
Biotin transport and metabolism, and Acetyl-CoA carboxylase, biotin carboxylase: C5167_036627, C5167_013365, C5167_025853, C5167_010991, C5167_010990, C5167_011511
glutamyl-tRNA(Gln) amidotransferase complex, and Glutamine-tRNA synthetase: GATA, C5167_008207, C5167_050319, C5167_001936, GATB
Pyridoxal 5-phosphate synthase (glutamine hydrolysing) activity, and Glutamine synthetase, catalytic domain: C5167_020708, C5167_000502, C5167_002437, C5167_003910, C5167_043595
Mixed, incl. Nitrilase activity, and Asparagine biosynthesis: C5167_016920, C5167_013785, C5167_004603, C5167_023843, C5167_023665, C5167_008243, C5167_031835, C5167_031753, C5167_033942, C5167_033323, C5167_050369, C5167_002266, C5167_002805, C5167_002806, C5167_003670, C5167_046897, C5167_046898
Asparagine biosynthesis, and Asparaginase activity: C5167_016920, C5167_013785, C5167_023843, C5167_023665, C5167_008243, C5167_031835, C5167_031753, C5167_033942, C5167_002266, C5167_003670
Asparagine biosynthesis, and Asparaginase activity: C5167_016920, C5167_013785, C5167_023665, C5167_008243, C5167_002266
Nitrilase activity: C5167_004603, C5167_002805, C5167_002806, C5167_046897, C5167_046898
Mixed, incl. Pyrimidine nucleobase metabolic process, and Permease family: C5167_037426, C5167_037007, C5167_038186, C5167_038164, C5167_039923, C5167_040387, C5167_039488, C5167_039859, C5167_019433, C5167_018967, C5167_019075, C5167_012542, C5167_021369, C5167_015758, C5167_015843, C5167_005052, C5167_005420, C5167_006269, C5167_006344, C5167_006407, C5167_023112, C5167_023751, C5167_025238, C5167_025582, C5167_009134, C5167_009052, C5167_031520, C5167_010883, C5167_010864, C5167_033309, C5167_033143, C5167_032388, C5167_032984, C5167_034429, C5167_035095, C5167_049643, C5167_048696, C5167_050444, C5167_050417, C5167_049852, C5167_050534, C5167_050426, C5167_001695, C5167_003840, C5167_001886, C5167_001712, C5167_003630, C5167_003191, C5167_042340, C5167_042577, C5167_042951, C5167_044101, C5167_045805, C5167_045555, C5167_046112, C5167_045802, C5167_046263, C5167_046959
Mixed, incl. Pyrimidine nucleobase metabolic process, and cytochrome-b5 reductase activity, acting on NAD(P)H: C5167_037426, C5167_037007, C5167_038186, C5167_039923, C5167_040387, C5167_039488, C5167_039859, C5167_019433, C5167_018967, C5167_019075, C5167_012542, C5167_021369, C5167_015758, C5167_015843, C5167_005052, C5167_005420, C5167_006269, C5167_006344, C5167_006407, C5167_023112, C5167_023751, C5167_025238, C5167_025582, C5167_009134, C5167_009052, C5167_031520, C5167_010883, C5167_033309, C5167_033143, C5167_032388, C5167_034429, C5167_049643, C5167_048696, C5167_050444, C5167_050417, C5167_050534, C5167_050426, C5167_001695, C5167_003840, C5167_001886, C5167_001712, C5167_003630, C5167_003191, C5167_042340, C5167_042577, C5167_042951, C5167_044101, C5167_045805, C5167_045555, C5167_046112, C5167_045802, C5167_046263, C5167_046959
Pyrimidine nucleobase metabolic process, and cytochrome-b5 reductase activity, acting on NAD(P)H: C5167_037426, C5167_037007, C5167_038186, C5167_039923, C5167_040387, C5167_039488, C5167_019433, C5167_018967, C5167_012542, C5167_021369, C5167_015843, C5167_005052, C5167_005420, C5167_006269, C5167_006344, C5167_006407, C5167_023112, C5167_023751, C5167_025238, C5167_025582, C5167_009134, C5167_009052, C5167_031520, C5167_010883, C5167_033309, C5167_032388, C5167_034429, C5167_049643, C5167_048696, C5167_050444, C5167_050417, C5167_050534, C5167_050426, C5167_001695, C5167_003840, C5167_001886, C5167_001712, C5167_003630, C5167_003191, C5167_042340, C5167_042951, C5167_044101, C5167_045805, C5167_045555, C5167_046112, C5167_045802, C5167_046263, C5167_046959
Pyrimidine nucleobase metabolic process, and cytochrome-b5 reductase activity, acting on NAD(P)H: C5167_037426, C5167_037007, C5167_038186, C5167_039923, C5167_040387, C5167_039488, C5167_019433, C5167_018967, C5167_012542, C5167_021369, C5167_015843, C5167_005052, C5167_005420, C5167_006269, C5167_006344, C5167_023112, C5167_023751, C5167_025238, C5167_009134, C5167_009052, C5167_031520, C5167_010883, C5167_033309, C5167_032388, C5167_034429, C5167_049643, C5167_048696, C5167_050444, C5167_050417, C5167_050534, C5167_050426, C5167_001695, C5167_003840, C5167_001886, C5167_001712, C5167_003630, C5167_003191, C5167_044101, C5167_045805, C5167_045555, C5167_046112, C5167_045802, C5167_046263
De novo UMP biosynthetic process, and Protein transport protein Got1: C5167_037426, C5167_039923, C5167_040387, C5167_039488, C5167_019433, C5167_012542, C5167_021369, C5167_015843, C5167_005052, C5167_005420, C5167_006344, C5167_023112, C5167_025238, C5167_009134, C5167_009052, C5167_031520, C5167_033309, C5167_032388, C5167_034429, C5167_049643, C5167_048696, C5167_050444, C5167_050417, C5167_050534, C5167_050426, C5167_001695, C5167_003840, C5167_001886, C5167_001712, C5167_003630, C5167_044101, C5167_045805, C5167_046112, C5167_045802
De novo UMP biosynthetic process, and Protein transport protein Got1: C5167_039923, C5167_040387, C5167_019433, C5167_012542, C5167_021369, C5167_015843, C5167_005052, C5167_006344, C5167_023112, C5167_025238, C5167_009134, C5167_009052, C5167_031520, C5167_033309, C5167_032388, C5167_034429, C5167_048696, C5167_050417, C5167_050534, C5167_050426, C5167_001695, C5167_003840, C5167_001886, C5167_001712, C5167_003630, C5167_044101, C5167_045805, C5167_046112, C5167_045802
De novo UMP biosynthetic process, and cytochrome-b5 reductase activity, acting on NAD(P)H: C5167_019433, C5167_012542, C5167_021369, C5167_015843, C5167_005052, C5167_006344, C5167_025238, C5167_009134, C5167_031520, C5167_033309, C5167_032388, C5167_034429, C5167_048696, C5167_050534, C5167_050426, C5167_001695, C5167_003840, C5167_001886, C5167_001712, C5167_003630, C5167_044101, C5167_045805, C5167_046112, C5167_045802
De novo UMP biosynthetic process, and cytochrome-b5 reductase activity, acting on NAD(P)H: C5167_012542, C5167_021369, C5167_015843, C5167_005052, C5167_006344, C5167_009134, C5167_032388, C5167_034429, C5167_048696, C5167_050534, C5167_050426, C5167_003840, C5167_001886, C5167_001712, C5167_003630, C5167_044101, C5167_046112, C5167_045802
De novo UMP biosynthetic process, and Dihydropyrimidinase activity: C5167_015843, C5167_005052, C5167_006344, C5167_032388, C5167_034429, C5167_048696, C5167_050534, C5167_050426, C5167_001886, C5167_003630, C5167_045802
Mixed, incl. Dihydropyrimidinase activity, and Orotate phosphoribosyltransferase: C5167_015843, C5167_032388, C5167_050534, C5167_001886, C5167_045802
Mixed, incl. NADH:cytochrome b5 reductase-like, and Allantoinase: C5167_012542, C5167_021369, C5167_009134, C5167_003840, C5167_001712, C5167_046112
Mixed, incl. Dihydroorotase activity, and Protein transport protein Got1: C5167_039923, C5167_040387, C5167_023112, C5167_009052, C5167_050417
Mixed, incl. Dihydroorotase activity, and Oxidoreductase FAD-binding domain: C5167_037426, C5167_039488, C5167_005420, C5167_049643, C5167_050444
Uracil catabolic process: C5167_038186, C5167_010883, C5167_003191, C5167_045555, C5167_046263
Aromatic amino acid family biosynthetic process: C5167_036943, C5167_036514, C5167_037873, C5167_038977, C5167_040366, C5167_040253, C5167_017426, C5167_041046, C5167_017659, C5167_017533, C5167_018976, C5167_019243, C5167_020706, C5167_014322, C5167_014143, C5167_014820, C5167_015641, C5167_015653, C5167_005681, C5167_006779, C5167_005723, C5167_006173, C5167_006294, C5167_022670, C5167_022870, C5167_023309, C5167_024677, C5167_025133, C5167_025205, C5167_008442, C5167_008127, C5167_009620, C5167_010407, C5167_034764, C5167_033532, C5167_034984, C5167_048782, C5167_050609, C5167_002494, C5167_002608, C5167_003691, C5167_003512, C5167_042475, C5167_043092, C5167_043093, C5167_003623, C5167_042697, C5167_043058, C5167_045105, C5167_047248, C5167_046557, C5167_047166, C5167_047326
Tryptophan biosynthetic process, and Glycosyl transferase family 3, N-terminal domain superfamily: C5167_038977, C5167_040366, C5167_040253, C5167_017426, C5167_018976, C5167_019243, C5167_020706, C5167_014820, C5167_015653, C5167_005681, C5167_006779, C5167_005723, C5167_006173, C5167_022870, C5167_023309, C5167_024677, C5167_025133, C5167_025205, C5167_009620, C5167_033532, C5167_002494, C5167_002608, C5167_003691, C5167_003512, C5167_042475, C5167_043058, C5167_047248, C5167_047166, C5167_047326
Tryptophan biosynthetic process: C5167_038977, C5167_040366, C5167_040253, C5167_017426, C5167_018976, C5167_019243, C5167_020706, C5167_014820, C5167_005681, C5167_006779, C5167_005723, C5167_006173, C5167_022870, C5167_023309, C5167_024677, C5167_025133, C5167_025205, C5167_009620, C5167_002608, C5167_003691, C5167_003512, C5167_043058, C5167_047248, C5167_047166
Tryptophan biosynthetic process: C5167_038977, C5167_040366, C5167_040253, C5167_017426, C5167_018976, C5167_019243, C5167_020706, C5167_014820, C5167_006173, C5167_022870, C5167_024677, C5167_025133, C5167_025205, C5167_009620, C5167_002608, C5167_003512, C5167_043058, C5167_047248, C5167_047166
Tryptophan synthase activity, and Phosphoribosylanthranilate isomerase activity: C5167_038977, C5167_040366, C5167_017426, C5167_019243, C5167_020706, C5167_014820, C5167_022870, C5167_024677, C5167_025133, C5167_025205, C5167_009620, C5167_043058, C5167_047248
Phosphoribosylanthranilate isomerase activity, and Tryptophan biosynthesis: C5167_038977, C5167_019243, C5167_020706, C5167_014820, C5167_025133, C5167_009620, C5167_043058, C5167_047248
Anthranilate synthase activity, and Phosphoribosylanthranilate isomerase activity: C5167_040253, C5167_018976, C5167_006173, C5167_002608, C5167_003512
